Pathway: Caprolactam degradation - Streptomyces parvus
KEGG pathway spaz00930
Organism: Streptomyces parvus (Prokaryotes > Bacteria > Actinomycetota > Streptomyces)
Projected from a reference pathway through KEGG orthologs, so not all of it need apply to this organism.
Only part of this genome's gene assignments is listed here.
Class: Metabolism > Xenobiotics biodegradation and metabolism

Reactions
* 5-Carboxy-2-pentenoyl-CoA => (3S)-3-Hydroxyadipyl-CoA. 5-Carboxy-2-pentenoyl-CoA + H2O <=> (3S)-3-Hydroxyadipyl-CoA (R06942, EC 4.2.1.17). Catalysed by 3-hydroxyacyl-CoA dehydrogenase / enoyl-CoA hydratase / 3-hydroxybutyryl-CoA epimerase: ABXI76_03440.
* (3S)-3-Hydroxyadipyl-CoA => 3-Oxoadipyl-CoA. (3S)-3-Hydroxyadipyl-CoA + NAD+ <=> 3-Oxoadipyl-CoA + NADH + H+ (R06941, EC 1.1.1.35). Catalysed by 3-hydroxyacyl-CoA dehydrogenase / enoyl-CoA hydratase / 3-hydroxybutyryl-CoA epimerase: ABXI76_03440.
